One subsystem of Gut microbiome atlas model msp_1249, a genome-scale metabolic model of unclassified Prevotella (metagenomic species pangenome msp_1249): 16 reactions.
The model file names no subsystems; reactions are grouped by the subsystem or pathway that their identifiers have in BiGG, VMH, KEGG or MetaCyc, so a group may be only a fragment of its pathway.

1. UDPglucose 4-epimerase, EC 5.1.3.2
   UDP-glucose ⇌ UDP-galactose  (cytosol)

2. UDP-D-galactopyranose furanomutase, EC 5.4.99.9
   UDP-galactose ⇌ UDP-D-galacto-1,4-furanose  (cytosol)

3. Galactosylglycerol galactohydrolase, EC 3.2.1.22
   H2O + Galactosylglycerol → Glycerol + Galactose  (cytosol)

4. ATP:D-galactose 1-phosphotransferase, EC 2.7.1.6
   ATP + Galactose → ADP + D-Galactose 1-phosphate  (cytosol)

5. 1-alpha-D-Galactosyl-myo-inositol galactohydrolase, EC 3.2.1.22
   H2O + Galactinol → Galactose + L-Inositol  (cytosol)

6. Epimelibiose galactohydrolase, EC 3.2.1.22
   H2O + Epimelibiose → Galactose + D-Mannose  (cytosol)

7. Melibiitol galactohydrolase, EC 3.2.1.22
   H2O + Melibiitol → Galactose + Sorbitol  (cytosol)

8. ATP:D-tagatose-6-phosphate 1-phosphotransferase, EC 2.7.1.11, 2.7.1.144, 2.7.1.145, 2.7.1.56
   ATP + D-Tagatose 6-phosphate → ADP + D-Tagatose 1,6-biphosphate  (cytosol)

9. ITP:D-Tagatose 6-phosphate 1-phosphotransferase, EC 2.7.1.11
   ITP + D-Tagatose 6-phosphate ⇌ IDP + D-Tagatose 1,6-biphosphate  (cytosol)

10. CTP:D-Tagatose 6-phosphate 1-phosphotransferase, EC 2.7.1.11
   CTP + D-Tagatose 6-phosphate → CDP + D-Tagatose 1,6-biphosphate  (cytosol)

11. UTP:D-Tagatose 6-phosphate 1-phosphotransferase, EC 2.7.1.11
   UTP + D-Tagatose 6-phosphate → UDP + D-Tagatose 1,6-biphosphate  (cytosol)

12. a-galactosidase (stachyose), EC 3.2.1.22
   H2O + Stachyose → Galactose + Melitose  (cytosol)

13. Raffinose galactohydrolase, EC 3.2.1.22
   H2O + Melitose → Sucrose + Galactose  (cytosol)

14. alpha-D-Glucoside glucohydrolase, EC 3.2.1.20, 3.2.1.26, 3.2.1.48
   H2O + Sucrose → D-Glucose + D-Fructose  (cytosol)

15. rxn03838, EC 3.2.1.22
   H2O + Manninotriose → Galactose + Melibiose  (cytosol)

16. alpha-D-Glucoside glucohydrolase, EC 3.2.1.20, 3.2.1.22
   H2O + Melibiose → D-Glucose + Galactose  (cytosol)

Subsystem: Galactose metabolism